Organism: Candidatus Moduliflexus flocculans. Proteins placed by automatic annotation (unreviewed entries).

Sub-pathway: 5-amino-1-(5-phospho-D-ribosyl)imidazole-4-carboxamide from 5-amino-1-(5-phospho-D-ribosyl)imidazole-4-carboxylate
Step 1 of 2: phosphoribosylaminoimidazolesuccinocarboxamide synthase (EC 6.3.2.6). Genes: purC (U14_03537, A0A081BPH0)
  5-amino-1-(5-phospho-D-ribosyl)imidazole-4-carboxylate + L-aspartate + ATP = (2S)-2-[5-amino-1-(5-phospho-beta-D-ribosyl)imidazole-4-carboxamido]succinate + ADP + phosphate + 2 H(+) [RHEA:22628]
Step 2 of 2: adenylosuccinate lyase (EC 4.3.2.2). Genes: U14_03535 (A0A081BPG8)
  (2S)-2-[5-amino-1-(5-phospho-beta-D-ribosyl)imidazole-4-carboxamido]succinate = 5-amino-1-(5-phospho-beta-D-ribosyl)imidazole-4-carboxamide + fumarate [RHEA:23920]
  N(6)-(1,2-dicarboxyethyl)-AMP = fumarate + AMP [RHEA:16853]

Sub-pathway: IMP from 5-formamido-1-(5-phospho-D-ribosyl)imidazole-4-carboxamide
Step 1 of 1: IMP cyclohydrolase (EC 3.5.4.10); phosphoribosylaminoimidazolecarboxamide formyltransferase (EC 2.1.2.3). Genes: purH (U14_04397, A0A0S6W4N1)
  IMP + H2O = 5-formamido-1-(5-phospho-D-ribosyl)imidazole-4-carboxamide [RHEA:18445]
  (6R)-10-formyltetrahydrofolate + 5-amino-1-(5-phospho-beta-D-ribosyl)imidazole-4-carboxamide = 5-formamido-1-(5-phospho-D-ribosyl)imidazole-4-carboxamide + (6S)-5,6,7,8-tetrahydrofolate [RHEA:22192]

Sub-pathway: N(1)-(5-phospho-D-ribosyl)glycinamide from 5-phospho-alpha-D-ribose 1-diphosphate
Step 1 of 2: amidophosphoribosyltransferase (EC 2.4.2.14). Genes: purF (U14_03532, A0A081BPG5)
  5-phospho-beta-D-ribosylamine + L-glutamate + diphosphate = 5-phospho-alpha-D-ribose 1-diphosphate + L-glutamine + H2O [RHEA:14905]
Step 2 of 2: phosphoribosylamine--glycine ligase (EC 6.3.4.13). Genes: purD (U14_03534, A0A081BPG7)
  5-phospho-beta-D-ribosylamine + glycine + ATP = N(1)-(5-phospho-beta-D-ribosyl)glycinamide + ADP + phosphate + H(+) [RHEA:17453]

Sub-pathway: N(2)-formyl-N(1)-(5-phospho-D-ribosyl)glycinamide from N(1)-(5-phospho-D-ribosyl)glycinamide (10-formyl THF route)
Step 1 of 1: phosphoribosylglycinamide formyltransferase 1 (EC 2.1.2.2). Genes: purN (U14_03533, A0A081BPG6)
  N(1)-(5-phospho-beta-D-ribosyl)glycinamide + (6R)-10-formyltetrahydrofolate = N(2)-formyl-N(1)-(5-phospho-beta-D-ribosyl)glycinamide + (6S)-5,6,7,8-tetrahydrofolate + H(+) [RHEA:15053]

Sub-pathway: 5-amino-1-(5-phospho-D-ribosyl)imidazole from N(2)-formyl-N(1)-(5-phospho-D-ribosyl)glycinamide
Step 1 of 2: phosphoribosylformylglycinamidine synthase (EC 6.3.5.3). Genes: purL (U14_04402, A0A0S6W557)
  N(2)-formyl-N(1)-(5-phospho-beta-D-ribosyl)glycinamide + L-glutamine + ATP + H2O = 2-formamido-N(1)-(5-O-phospho-beta-D-ribosyl)acetamidine + L-glutamate + ADP + phosphate + H(+) [RHEA:17129]
Step 2 of 2: phosphoribosylformylglycinamidine cyclo-ligase (EC 6.3.3.1). Genes: U14_04560 (A0A0S6W4B9)
  2-formamido-N(1)-(5-O-phospho-beta-D-ribosyl)acetamidine + ATP = 5-amino-1-(5-phospho-beta-D-ribosyl)imidazole + ADP + phosphate + H(+) [RHEA:23032]

Not placed at a step:
Other members. Genes: U14_05997 (A0A081BTH8)

Pathway: IMP biosynthesis via de novo pathway (purine metabolism) in Candidatus Moduliflexus flocculans.
